N(7)-methylguanine-tRNA biosynthesis in Prauserella shujinwangii

Class: tRNA modification. Proteins placed by automatic annotation (unreviewed entries).

Member: tRNA (guanine(46)-N(7))-methyltransferase (EC 2.1.1.33). Genes: trmB (B0I33_105229, A0A2T0LV51)
  guanosine(46) in tRNA + S-adenosyl-L-methionine = N(7)-methylguanosine(46) in tRNA + S-adenosyl-L-homocysteine [RHEA:42708]
